Organism: Rattus norvegicus

Inferred computationally, by protein orthology, from the curated human pathway; names of forms and residue numbers follow that pathway's proteins.

Steps in order:

(1) Arginine<=>Agmatine+CO2
Equation: L-Arg + H+ → AGM + CO2
Takes place in: cytosol
Catalysed by: Azin2, arginine decarboxylase activity (EC 4.1.1.19)
Where:
  L-Arg = L-argininium(1+)
  AGM = agmatinium(2+)
References, PMID: 14738999
Followed by: step 2

(2) agmatine + H2O => urea + putrescine
Equation: AGM + H2O → Putrescine + Urea
Takes place in: cytosol
Catalysed by: Agmat [mitochondrion], agmatinase activity (EC 3.5.3.11)
Where:
  Putrescine = 1,4-butanediammonium
References, PMID: 11804860, 11914032, 15028567
Leads on, in another pathway, to: Putrescine + dc-Adenosyl methionine => Spermidine + 5'-methylthioadenosine

Members (2): Agmat, Azin2

Pathway: Agmatine biosynthesis
Reactome R-RNO-351143; GO: agmatine biosynthetic process (GO:0097055)

Parent pathway: Metabolism of polyamines

References, PMID: 15784477, 17025265, 15028567, 15028568